Menaquinone biosynthesis in Faecalibacillus intestinalis 14EGH31

Genome GCF_015097455.1 (Erysipelotrichia); 2 of 12 orthologous groups present.

- MenH, 2-succinyl-6-hydroxy-2,4-cyclohexadiene-1-carboxylate synthase (COG0596; EC 4.2.99.20): Fi14EGH31_RS03910 (WP_032091678.1, 218 aa)
  5-enolpyruvoyl-6-hydroxy-2-succinyl-cyclohex-3-ene-1-carboxylate = (1R,6R)-6-hydroxy-2-succinyl-cyclohexa-2,4-diene-1-carboxylate + pyruvate
- MtnN, Futalosine hydrolase (COG0775; EC 3.2.2.26): Fi14EGH31_RS07815 (WP_022001267.1, 228 aa)
  futalosine + H2O = dehypoxanthine futalosine + hypoxanthine
Not found in this genome: MenF (COG1169), MenD (COG1165), MenC (COG1441), MenE/FadK (COG0318), MenB (COG0447), FadM (COG0824), MenA (COG1575), MqnA (COG1427), Add (COG1816), MqnD (COG2107)
